# Two-component system - Leucobacter allii
KEGG pathway lall02020
Organism: Leucobacter allii (Prokaryotes > Bacteria > Actinomycetota > Leucobacter)
Derived from the reference map by orthology, which does not show that the pathway is active here.
Class: Environmental Information Processing > Signal transduction

Two-component signal transduction systems enable bacteria to sense, respond, and adapt to changes in their environment or in their intracellular state. Each two-component system consists of a sensor protein-histidine kinase (HK) and a response regulator (RR). In the prototypical two-component pathway, the sensor HK phosphorylates its own conserved His residue in response to a signal(s) in the environment. Subsequently, the phosphoryl group of HK is transferred onto a specific Asp residue on the RR. The activated RR can then effect changes in cellular physiology, often by regulating gene expression. Two-component pathways thus often enable cells to sense and respond to stimuli by inducing changes in transcription.

## Interactions and regulation (reference wiring, genes placed by orthology)
* Orthophosphate is linked to MUN78_12510 [senX3] (relation type not given).
* MUN78_12510 [senX3] activates MUN78_12515 [regX3] by phosphorylation.
* MUN78_12515 [regX3] induces expression of pstS and MUN78_12510 [senX3].
* Potassium cation activates MUN78_06235 [kdpD].
* MUN78_06235 [kdpD] activates MUN78_06240 [kdpE] by phosphorylation.
* MUN78_06240 [kdpE] induces expression of kdpA, kdpB and kdpC.
* mtrB activates mtrA by phosphorylation.
* mtrA induces expression of dnaA.
* MUN78_10645 [vanSAc] activates MUN78_10650 [vanRAc] by phosphorylation.
* MUN78_10650 [vanRAc] induces expression of MUN78_03580 [vanY]/MUN78_10655 [vanY].

## Genes
* MUN78_12510: ATP-binding protein [K07768; EC 2.7.13.3]
* MUN78_12515: response regulator transcription factor [K07776]
* pstS (MUN78_11730): phosphate ABC transporter substrate-binding protein PstS [K02040]
* MUN78_06235: DUF4118 domain-containing protein [K07646; EC 2.7.13.3]
* MUN78_06240: response regulator transcription factor [K07667]
* kdpA (MUN78_06220): potassium-transporting ATPase subunit KdpA [K01546]
* kdpB (MUN78_06225): potassium-transporting ATPase subunit KdpB [K01547; EC 7.2.2.6]
* kdpC (MUN78_06230): K(+)-transporting ATPase subunit C [K01548]
* MUN78_06600: COX15/CtaA family protein [K02259; EC 1.17.99.9]
* MUN78_08770: trypsin-like peptidase domain-containing protein [K08372; EC 3.4.21.-]
* mtrB (MUN78_12315): MtrAB system histidine kinase MtrB [K07654; EC 2.7.13.3]
* mtrA (MUN78_12320): MtrAB system response regulator MtrA [K07670]
* dnaA (MUN78_15610): chromosomal replication initiator protein DnaA [K02313]
* MUN78_06155: metal ABC transporter substrate-binding protein [K11601]
* MUN78_06150: metal ABC transporter ATP-binding protein [K11603; EC 7.2.2.5]
* MUN78_06145: metal ABC transporter permease [K11602]
* MUN78_10645: HAMP domain-containing histidine kinase [K18351; EC 2.7.13.3]
* MUN78_10650: response regulator transcription factor [K18352]
* MUN78_03580: M15 family metallopeptidase [K07260; EC 3.4.17.14]
* MUN78_10655: M15 family metallopeptidase [K07260; EC 3.4.17.14]
* MUN78_13120: anaerobic C4-dicarboxylate transporter family protein [K07792]
* MUN78_14745: NAD-dependent malic enzyme [K00027; EC 1.1.1.38]
* MUN78_12375: response regulator transcription factor [K07693]
* tadA (MUN78_12715): Flp pilus assembly complex ATPase component TadA [K02283; EC 7.4.2.8]
* MUN78_12710: type II secretion system F family protein [K12510]
* MUN78_04180: glutamine synthetase family protein [K01915; EC 6.3.1.2]
* glnA (MUN78_07345): type I glutamate--ammonia ligase [K01915; EC 6.3.1.2]
* glnA (MUN78_07355): type I glutamate--ammonia ligase [K01915; EC 6.3.1.2]
* MUN78_10620: glutamine synthetase family protein [K01915; EC 6.3.1.2]
* MUN78_00820: acetyl-CoA C-acyltransferase [K00626; EC 2.3.1.9]
* glsA (MUN78_16060): glutaminase A [K01425; EC 3.5.1.2]
* MUN78_07900: cytochrome ubiquinol oxidase subunit I [K00425; EC 7.1.1.7]
* cydB (MUN78_07895): cytochrome d ubiquinol oxidase subunit II [K00426; EC 7.1.1.7]
* wecB (MUN78_09360): UDP-N-acetylglucosamine 2-epimerase (non-hydrolyzing) [K01791; EC 5.1.3.14]
